Organism: Daucus carota
Source: MapMan bin assignment (PLAZA 5.0)

L-galactose biosynthesis pathway (12):
DCAR_002226 DCAR_024879 DCAR_021917 DCAR_020543 DCAR_017188 DCAR_027261 DCAR_016654 DCAR_023602 DCAR_013194 DCAR_008599 DCAR_011740 DCAR_024194

L-gulose and D-gluconorate biosynthesis pathways (3):
DCAR_008625, DCAR_007710, DCAR_022331

Transporter (2):
DCAR_015650 DCAR_025194

MapMan bin: Redox homeostasis > ascorbate-based redox regulation > ascorbate metabolism
Identifier: 10.5.6
Parent bin: Redox homeostasis > ascorbate-based redox regulation
Child terms with annotated genes: Redox homeostasis > ascorbate-based redox regulation > ascorbate metabolism > L-galactose biosynthesis pathway (12); Redox homeostasis > ascorbate-based redox regulation > ascorbate metabolism > L-gulose and D-gluconorate biosynthesis pathways (3); Redox homeostasis > ascorbate-based redox regulation > ascorbate metabolism > ascorbate transporter (2)
